Valine, leucine, and isoleucine metabolism in Gracilibacillus ureilyticus CGMCC 1 7727
Subsystem of EMBL GEMs Gracilibacillus ureilyticus CGMCC 1 7727, a genome-scale metabolic model of Gracilibacillus ureilyticus CGMCC 1 7727. It holds 17 reactions and 13 genes.
The model file names no subsystems; reactions are grouped by the subsystem or pathway that their identifiers have in BiGG, VMH, KEGG or MetaCyc, so a group may be only a fragment of its pathway.

reaction | equation | compartment | EC | gene rule | PMID
3-hydroxyisobutyryl-CoA hydrolase | H2O + (S)-3-Hydroxyisobutyryl-CoA => CoA + H+ + 3-Hydroxy-2-methylpropanoate | cytosol | 3.1.2.4 | - | -
Acetolactate synthase | H+ + 2 Pyruvate => (S)-2-Acetolactate + CO2 | cytosol | 2.2.1.6 | WP_089740235.1 or (WP_089742020.1 and WP_089742146.1) | -
Ketol-acid reductoisomerase (2,3-dihydroxy-3-methylbutanoate) | (R)-2,3-Dihydroxy-3-methylbutanoate + NADP+ <=> (S)-2-Acetolactate + H+ + NADPH | cytosol | 1.1.1.86 | WP_089742023.1 | -
Acyl CoA dehydrogenase  isobutyryl CoA | O2 + 2 Isobutyryl-CoA => 2 H2O + 2 2-Methylprop-2-enoyl-CoA | cytosol | 1.3.99.2 | WP_089740971.1 | -
Dihydroxy-acid dehydratase (2,3-dihydroxy-3-methylbutanoate) | (R)-2,3-Dihydroxy-3-methylbutanoate => 3-Methyl-2-oxobutanoate + H2O | cytosol | 4.2.1.9 | WP_089739071.1 or WP_089739757.1 | -
2-isopropylmalate synthase | 3-Methyl-2-oxobutanoate + Acetyl-CoA + H2O => 3-Carboxy-3-hydroxy-4-methylpentanoate + CoA + H+ | cytosol | 2.3.3.13 | WP_089742025.1 | -
2-isopropylmalate hydratase | 2-Isopropylmaleate + H2O <=> 3-Carboxy-3-hydroxy-4-methylpentanoate | cytosol | 4.2.1.33 | WP_089742029.1 and WP_089742031.1 | -
Valine transaminase | 2-Oxoglutarate + L-Valine <=> 3-Methyl-2-oxobutanoate + L-Glutamate | cytosol | 2.6.1.6 | WP_089738159.1 | -
Isoleucine transaminase | 2-Oxoglutarate + L-Isoleucine <=> (S)-3-Methyl-2-oxopentanoate + L-Glutamate | cytosol | 2.6.1.42 | WP_089738159.1 | -
Leucine transaminase | 2-Oxoglutarate + L-Leucine <=> 4-Methyl-2-oxopentanoate + L-Glutamate | cytosol | 2.6.1.67 | WP_089738159.1 | -
3-isopropylmalate dehydrogenase | 3-Carboxy-2-hydroxy-4-methylpentanoate + NAD+ => 3-Carboxy-4-methyl-2-oxopentanoate + H+ + NADH | cytosol | 1.1.1.85 | WP_089742027.1 | -
2-Oxo-4-methyl-3-carboxypentanoate decarboxylation | 3-Carboxy-4-methyl-2-oxopentanoate + H+ => 4-Methyl-2-oxopentanoate + CO2 | cytosol | 1.1.1.85 | none (spontaneous) | -
3-isopropylmalate dehydratase | 3-Carboxy-2-hydroxy-4-methylpentanoate <=> 2-Isopropylmaleate + H2O | cytosol | 4.2.1.33 | WP_089742029.1 and WP_089742031.1 | -
L-threonine deaminase | L-Threonine => 2-Oxobutanoate + Ammonium | cytosol | 4.3.1.19 | WP_089738168.1 | -
2-aceto-2-hydroxybutanoate synthase | 2-Oxobutanoate + H+ + Pyruvate => (S)-2-Aceto-2-hydroxybutanoate + CO2 | cytosol | 2.2.1.6 | WP_089742020.1 and WP_089742146.1 | -
Ketol-acid reductoisomerase (2-Acetolactate) | (S)-2-Aceto-2-hydroxybutanoate + H+ + NADPH <=> (R)-2,3-Dihydroxy-3-methylpentanoate + NADP+ | cytosol | 1.1.1.86 | WP_089742023.1 | -
Dihydroxy-acid dehydratase (2,3-dihydroxy-3-methylpentanoate) | (R)-2,3-Dihydroxy-3-methylpentanoate => (S)-3-Methyl-2-oxopentanoate + H2O | cytosol | 4.2.1.9 | WP_089739071.1 or WP_089739757.1 | -